1-deoxy-D-xylulose 5-phosphate biosynthesis in Bacillus timonensis

Class: Metabolic intermediate biosynthesis. Proteins placed by automatic annotation (unreviewed entries).

Sub-pathway: 1-deoxy-D-xylulose 5-phosphate from D-glyceraldehyde 3-phosphate and pyruvate
Step 1 of 1: 1-deoxy-D-xylulose-5-phosphate synthase (EC 2.2.1.7). Genes: dxs (E1I69_15540, A0A4S3PP84)
  D-glyceraldehyde 3-phosphate + pyruvate + H(+) = 1-deoxy-D-xylulose 5-phosphate + CO2 [RHEA:12605]
